Organism: Metabacillus mangrovi. Proteins placed by automatic annotation (unreviewed entries).

Sub-pathway: XMP from IMP
Step 1 of 1: IMP dehydrogenase (EC 1.1.1.205). Genes: guaB (GKZ89_20195, A0A7X2S8S6)
  IMP + NAD(+) + H2O = XMP + NADH + H(+) [RHEA:11708]

Pathway: XMP biosynthesis via de novo pathway (purine metabolism) in Metabacillus mangrovi.
